# Tryptophan metabolism - Paraburkholderia xenovorans LB400
KEGG pathway bxb00380
Organism: Paraburkholderia xenovorans LB400 (Prokaryotes > Bacteria > Betaproteobacteria > Paraburkholderia)
Projected from a reference pathway through KEGG orthologs, so not all of it need apply to this organism.
Class: Metabolism > Amino acid metabolism

Tryptophan metabolism, tryptophan => kynurenine => 2-aminomuconate (module M00038, partly present)
Step 1: L-Tryptophan => L-Formylkynurenine. L-Tryptophan + Oxygen <=> L-Formylkynurenine (R00678, EC 1.13.11.11). Catalysed by tryptophan 2,3-dioxygenase: kynA (DR64_2901).
Step 2: L-Formylkynurenine => L-Kynurenine. L-Formylkynurenine + H2O <=> Formate + L-Kynurenine (R01959, EC 3.5.1.9). Catalysed by arylformamidase: DR64_7822; arylformamidase: kynB (DR64_2903).
Step 3: L-Kynurenine => 3-Hydroxy-L-kynurenine. Reaction R01960. No gene is listed for this step.
Step 4: 3-Hydroxy-L-kynurenine => 3-Hydroxyanthranilate. 3-Hydroxy-L-kynurenine + H2O <=> 3-Hydroxyanthranilate + L-Alanine (R02668, EC 3.7.1.3). Catalysed by kynureninase: kynU (DR64_2902).
Step 5: 3-Hydroxyanthranilate => 2-Amino-3-carboxymuconate semialdehyde. Reaction R02665. No gene is listed for this step.
Step 6: 2-Amino-3-carboxymuconate semialdehyde => 2-Aminomuconate semialdehyde. 2-Amino-3-carboxymuconate semialdehyde <=> 2-Aminomuconate semialdehyde + CO2 (R04323, EC 4.1.1.45). Catalysed by aminocarboxymuconate-semialdehyde decarboxylase: DR64_7825.
Step 7: 2-Aminomuconate semialdehyde => 2-Aminomuconate. 2-Aminomuconate semialdehyde + NAD+ + H2O <=> 2-Aminomuconate + H+ + NADH (R03889, EC 1.2.1.32). Catalysed by aminomuconate-semialdehyde/2-hydroxymuconate-6-semialdehyde dehydrogenase: DR64_3306.

Further reactions
  3-Hydroxyanthranilate => Cinnavalininate. 2 3-Hydroxyanthranilate + 4 Oxygen <=> Cinnavalininate + 2 Superoxide + 2 Hydrogen peroxide + 2 H+ (R02670, EC 1.11.1.21, 1.11.1.6). Catalysed by catalase: DR64_6530, katA (DR64_1662), DR64_6975, DR64_1159; catalase-peroxidase: katG (DR64_2939).
  Indole-3-acetaldehyde => Indole-3-acetate. Indole-3-acetaldehyde + NAD+ + H2O <=> Indole-3-acetate + NADH + H+ (R02678, EC 1.2.1.3). Catalysed by aldehyde dehydrogenase (NAD+): DR64_6296, DR64_4591, DR64_1101, DR64_1296, DR64_6799, DR64_6705, DR64_5051, DR64_8539, DR64_7727, DR64_4103, DR64_4478.
  L-Tryptophan => (Indol-3-yl)acetamide. L-Tryptophan + Oxygen <=> (Indol-3-yl)acetamide + CO2 + H2O (R00679, EC 1.13.12.3). Catalysed by tryptophan 2-monooxygenase: DR64_8566.
  (Indol-3-yl)acetamide => Indole-3-acetate. (Indol-3-yl)acetamide + H2O <=> Indole-3-acetate + Ammonia (R03096, EC 3.5.1.4, 3.5.1.-). Catalysed by amidase: DR64_2006, DR64_4255, DR64_6379, DR64_8562; indoleacetamide hydrolase: mdlY (DR64_6332).
  3-Indoleacetonitrile => Indole-3-acetate. 3-Indoleacetonitrile + 2 H2O <=> Indole-3-acetate + Ammonia (R03093, EC 3.5.5.1). Catalysed by nitrilase: DR64_3571, nitA (DR64_3321).
  L-Formylkynurenine => Formylanthranilate. L-Formylkynurenine + H2O <=> Formylanthranilate + L-Alanine (R03936, EC 3.7.1.3). Catalysed by kynureninase: kynU.
  Formylanthranilate => Anthranilate. Formylanthranilate + H2O <=> Formate + Anthranilate (R00988, EC 3.5.1.9). Catalysed by arylformamidase: DR64_7822; arylformamidase: kynB.
  L-Kynurenine => Anthranilate. L-Kynurenine + H2O <=> Anthranilate + L-Alanine (R00987, EC 3.7.1.3). Catalysed by kynureninase: kynU.
  3-Hydroxykynurenamine => 4,8-Dihydroxyquinoline. 3-Hydroxykynurenamine + Oxygen <=> 4,8-Dihydroxyquinoline + Ammonia + Hydrogen peroxide (R04907, EC 1.4.3.4). Catalysed by monoamine oxidase: DR64_6842.
  2-Oxoadipate => Glutaryl-CoA. 2-Oxoadipate + CoA + NAD+ <=> Glutaryl-CoA + CO2 + NADH + H+ (R01933, EC 1.2.1.-). Catalysed by dihydrolipoyl dehydrogenase: lpdA (DR64_3704), lpd3 (DR64_5912), lpdA (DR64_492), lpdA (DR64_7594); 2-oxoglutarate dehydrogenase E2 component (dihydrolipoamide succinyltransferase): sucB (DR64_493).
  Glutaryl-CoA => Crotonoyl-CoA. Glutaryl-CoA + Electron-transferring flavoprotein <=> Crotonoyl-CoA + Reduced electron-transferring flavoprotein + CO2 (R02488, EC 1.3.8.6). Catalysed by glutaryl-CoA dehydrogenase: DR64_1580.
  Crotonoyl-CoA => (S)-3-Hydroxybutanoyl-CoA. (S)-3-Hydroxybutanoyl-CoA <=> Crotonoyl-CoA + H2O (R03026, EC 4.2.1.17). Catalysed by enoyl-CoA hydratase: DR64_2642; 3-hydroxyacyl-CoA dehydrogenase / enoyl-CoA hydratase / 3-hydroxybutyryl-CoA epimerase: DR64_8153.
  (S)-3-Hydroxybutanoyl-CoA => Acetoacetyl-CoA. (S)-3-Hydroxybutanoyl-CoA + NAD+ <=> Acetoacetyl-CoA + NADH + H+ (R01975, EC 1.1.1.35). Catalysed by 3-hydroxyacyl-CoA dehydrogenase / enoyl-CoA hydratase / 3-hydroxybutyryl-CoA epimerase: DR64_8153.
  Acetoacetyl-CoA => Acetyl-CoA. 2 Acetyl-CoA <=> CoA + Acetoacetyl-CoA (R00238, EC 2.3.1.16, 2.3.1.9). Catalysed by acetyl-CoA C-acetyltransferase: thlA (DR64_6068), DR64_4422, DR64_40, DR64_47, DR64_1932, DR64_5716, DR64_446, DR64_460, DR64_8102, DR64_8152, DR64_7872, DR64_7534, DR64_1298.
  2-Aminomuconate => gamma-Oxalocrotonate. 2-Aminomuconate + H2O <=> gamma-Oxalocrotonate + Ammonia (R03887, EC 3.5.99.5). Catalysed by 2-aminomuconate deaminase: amnD (DR64_3307), amnD (DR64_3993).
  5-Hydroxy-N-formylkynurenine => 5-Hydroxykynurenine. 5-Hydroxy-N-formylkynurenine + H2O <=> 5-Hydroxykynurenine + Formate (R04911, EC 3.5.1.9). Catalysed by arylformamidase: DR64_7822; arylformamidase: kynB.
  5-Hydroxykynurenamine => 4,6-Dihydroxyquinoline. 5-Hydroxykynurenamine + H2O + Oxygen <=> 4,6-Dihydroxyquinoline + Ammonia + Hydrogen peroxide + H2O (R04908, EC 1.4.3.4). Catalysed by monoamine oxidase: DR64_6842.
  Serotonin => 5-Hydroxyindoleacetaldehyde. Serotonin + H2O + Oxygen <=> 5-Hydroxyindoleacetaldehyde + Ammonia + Hydrogen peroxide (R02908, EC 1.4.3.4). Catalysed by monoamine oxidase: DR64_6842.
  5-Hydroxyindoleacetaldehyde => 5-Hydroxyindoleacetate. 5-Hydroxyindoleacetaldehyde + NAD+ + H2O <=> 5-Hydroxyindoleacetate + H+ + NADH (R04903, EC 1.2.1.3). Catalysed by aldehyde dehydrogenase (NAD+): DR64_6296, DR64_4591, DR64_1101, DR64_1296, DR64_6799, DR64_6705, DR64_5051, DR64_8539, DR64_7727, DR64_4103, DR64_4478.
  Tryptamine => Indole-3-acetaldehyde. Tryptamine + H2O + Oxygen <=> Indole-3-acetaldehyde + Ammonia + Hydrogen peroxide (R02173, EC 1.4.3.4). Catalysed by monoamine oxidase: DR64_6842.

Compounds on the reference map, across all species
Acetyl-CoA; L-Tryptophan; Anthranilate; 2-Oxoadipate; L-Kynurenine; Indolepyruvate; Acetoacetyl-CoA; Tryptamine; Indole; Glutaryl-CoA; 3-Hydroxyanthranilate; Indole-3-acetaldehyde; 5-Hydroxy-L-tryptophan; Serotonin; Crotonoyl-CoA; Indole-3-acetate; Indole-3-ethanol; N-Acetylserotonin; 7,8-Dihydroxykynurenate; (S)-3-Hydroxybutanoyl-CoA; 7,8-Dihydro-7,8-dihydroxykynurenate; 4-(2-Aminophenyl)-2,4-dioxobutanoate; Melatonin; 4-Hydroxy-2-quinolinecarboxylic acid; 2-Aminophenol; 2-Aminophenoxazin-3-one; N-Acetylisatin; 2-Aminomuconate; N-Acetylindoxyl; Xanthurenic acid; (Indol-3-yl)acetamide; L-Formylkynurenine; 2,3-Dihydroxyindole; Indole-3-acetaldehyde oxime; 3-Indoleacetonitrile; 3-Hydroxy-L-kynurenine; (Indol-3-yl)glycolaldehyde; gamma-Oxalocrotonate; 2-Formylaminobenzaldehyde; Quinolinate; 2-Aminomuconate semialdehyde; 2-Amino-3-carboxymuconate semialdehyde; 5-Hydroxyindoleacetaldehyde; 5-Hydroxyindoleacetate; 3-Hydroxykynurenamine; 4,8-Dihydroxyquinoline; 5-Hydroxykynurenamine; 4,6-Dihydroxyquinoline; Cinnavalininate; 5-(3'-Carboxy-3'-oxopropenyl)-4,6-dihydroxypicolinate; Formyl-N-acetyl-5-methoxykynurenamine; 6-Hydroxymelatonin; 3-Methylindolepyruvate; 4-(2-Amino-3-hydroxyphenyl)-2,4-dioxobutanoate; 5-Hydroxyindolepyruvate; Formyl-5-hydroxykynurenamine; 5-Hydroxy-N-formylkynurenine; 5-Hydroxykynurenine; 4-(2-Amino-5-hydroxyphenyl)-2,4-dioxobutanoate; Formylanthranilate; 5-(2'-Formylethyl)-4,6-dihydroxypicolinate; 5-(2'-Carboxyethyl)-4,6-dihydroxypicolinate; 5-(3'-Carboxy-3'-oxopropyl)-4,6-dihydroxypicolinate; Indoxyl; 5-Methoxytryptamine; 5-Methoxyindoleacetate; 6-Hydroxykynurenate; 8-Methoxykynurenate; 3-Methoxyanthranilate; 5-Hydroxyindoleacetylglycine; 3-Methyldioxyindole; 2-Formaminobenzoylacetate; Glucobrassicin; N-Methylserotonin; N-Methyltryptamine; Skatole; Picolinic acid; Indolylmethylthiohydroximate; Indolylmethyl-desulfoglucosinolate; S-(Indolylmethylthiohydroximoyl)-L-cysteine; N-Hydroxyl-tryptamine; (R)-(Indol-3-yl)lactate; 2-Oxoindole-3-acetate

Related pathways
  Glycolysis / Gluconeogenesis; Benzoate degradation; Phenylalanine, tyrosine and tryptophan biosynthesis; Aminobenzoate degradation; Nicotinate and nicotinamide metabolism
